# Tannerella forsythia 92A2

Carbohydrate-active enzymes of this genome, by CAZy family (locus or protein name [GenBank protein]).
Taxonomy ID: 203275
Lineage: cellular organisms; Bacteria; Pseudomonadati; FCB group; Bacteroidota/Chlorobiota group; Bacteroidota; Bacteroidia; Bacteroidales; Tannerellaceae; Tannerella; Tannerella forsythia
Glycoside Hydrolases (GH) in 56 proteins; GlycosylTransferases (GT) in 49 proteins; Polysaccharide Lyases (PL) in 2 proteins; Carbohydrate Esterases (CE) in 5 proteins; Carbohydrate-Binding Modules (CBM) in 12 proteins

GH2
  BFO_0450 [AEW19744.1]
  BFO_3298 [AEW20877.1]
  BFO_2968 [AEW21321.1]
  BFO_0300 [AEW22198.1]
  BFO_2553 [AEW22239.1]
GH2+CBMnc
  BFO_1381 [AEW21013.1]
GH3
  BFO_2182 [AEW19974.1]
  BFO_0004 [AEW21043.1]
  BFO_0699 [AEW21061.1]
GH9+CEnc
  BFO_0028 [AEW22711.1]
GH10
  BFO_1405 [AEW21052.1]
GH13
  BFO_0466 [AEW19808.1]
  BFO_1592 [AEW20328.1]
  BFO_0816 [AEW20948.1]
  BFO_0974 [AEW22663.1]
GH16
  BFO_0186 (BglA) [AEW21392.1]
  BFO_2775 [AEW22044.1]
GH20
  β-N-acetylglucosaminidase (HexA;NABGLU;TF2925;BFO_1923) [AEW20137.1]
  BFO_2208 [AEW21572.1]
GH23
  BFO_2973 [AEW20453.1]
  BFO_2652 [AEW20761.1]
GH23+CBM50+CBM50
  BFO_0747 [AEW21907.1]
GH24
  BFO_1263 (fragment) [AEW20840.1]
GH28
  BFO_0490 [AEW21978.1]
GH29
  α-1,2/1,6-L-fucosidase (Fuc1; TfFuc1; TfFuc1 8A; BFO_2737) [AEW21393.1]
  BFO_1182 [AEW21567.1]
GH30
  BFO_2966 [AEW20388.1]
  BFO_2803 [AEW22095.1]
GH33
  BFO_0701 [AEW20449.1]
GH51
  BFO_3112 [AEW20658.1]
GH57
  BFO_0169 [AEW20580.1]
GH73
  BFO_1375 [AEW19745.1]
  BFO_1376 [AEW22317.1]
GH78
  BFO_0711 [AEW21123.1]
GH88
  d-4,5-unsaturated β-glucuronyl hydrolase (Bfo2285; BFO_2285) [AEW20531.1]
GH92
  BFO_2947 [AEW20490.1]
  BFO_0315 [AEW21067.1]
  BFO_0489 [AEW21338.1]
GH95
  BFO_3101 [AEW21030.1]
GH97
  α-glucosidase (SusB;Aglu;BFO_2272) [AEW20125.1]
GH106
  BFO_0491 [AEW20432.1]
  BFO_0492 [AEW21098.1]
  BFO_0655 [AEW21961.1]
GH109
  BFO_0765 (NagA) [AEW21064.1]
GH110
  BFO_1306 (GlaB) [AEW20267.1]
GH123
  BFO_0590 [AEW22295.1]
GH125
  BFO_0676 [AEW22394.1]
GH144
  BFO_1195 [AEW20975.1]
GH171
  BFO_0040 [AEW21545.1]
  BFO_2140 [AEW19795.1]
  BFO_2092 [AEW20061.1]
GH177
  exo-α-sialidase (SiaHI; TF2207;BFO_1210) [AEW22480.1]
GT1
  BFO_0595 [AEW22571.1]
GT2
  BFO_0036 [AEW21262.1]
  BFO_2932 [AEW20464.1]
  BFO_1401 [AEW20612.1]
  BFO_2643 [AEW21287.1]
  BFO_2575 [AEW21499.1]
  BFO_1978 [AEW21647.1]
  BFO_2159 [AEW21983.1]
  BFO_1042 [AEW21997.1]
  BFO_1987 [AEW22034.1]
  BFO_2130 [AEW22179.1]
  BFO_0376 [AEW22305.1]
  BFO_0645 [AEW20688.1]
GT3
  BFO_3303 [AEW20385.1]
GT4
  BFO_0170 [AEW20985.1]
  BFO_1990 [AEW20190.1]
  BFO_0104 [AEW20544.1]
  BFO_0475 [AEW20670.1]
  BFO_0547 [AEW20883.1]
  BFO_1049 [AEW21088.1]
  BFO_1043 [AEW21348.1]
  BFO_1989 [AEW21587.1]
  BFO_0092 [AEW21924.1]
  BFO_1705 [AEW21093.1]
  BFO_0544 [AEW22008.1]
  BFO_1700 [AEW22415.1]
  BFO_0068 [AEW22441.1]
GT5
  BFO_0320 (fragment) [AEW20213.1]
GT9
  BFO_0900 [AEW22458.1]
  BFO_1088 [AEW22686.1]
GT10
  BFO_0467 (fragment) [AEW20439.1]
GT19
  BFO_1829 (LpxB) [AEW22470.1]
GT30
  BFO_1931 (WaaA) [AEW20417.1]
GT35
  BFO_3305 (GlgP) [AEW20570.1]
GT51
  BFO_3345 [AEW19872.1]
  BFO_2724 (MtgA) [AEW20603.1]
  BFO_0468 (PbpC) [AEW21948.1]
GT75
  BFO_1748 [AEW22260.1]
GT119
  BFO_3355 [AEW21728.1]
  BFO_0402 [AEW21632.1]
GT121
  BFO_3062 [AEW19961.1]
  BFO_0373 [AEW20401.1]
  BFO_0357 [AEW20721.1]
GT128
  BFO_0543 [AEW19867.1]
  BFO_0542 [AEW20336.1]
GTnc
  BFO_2565 [AEW21530.1]
  BFO_1057 [AEW20820.1]
  BFO_3098 [AEW21902.1]
  BFO_0114 [AEW22665.1]
PL33
  chondroitin AC lyase (Bfo2291; BFO_2291) [AEW20097.1]
PL35
  BFO_1362 (fragment) [AEW19984.1]
CE4
  BFO_1006 [AEW20725.1]
CE9
  BFO_2547 (NagA) [AEW19786.1]
CE11
  BFO_1369 (FabZ) [AEW20592.1]
CE20
  BFO_2209 [AEW20505.1]
CBM32+GH2
  BFO_2686 [AEW22509.1]
CBM50+CBM50+CBM50
  BFO_2610 [AEW22309.1]
  BFO_2648 [AEW21183.1]
CBM62
  BFO_0342 [AEW21952.1]
  2512369296 [AEW21624.1]
CBM93+GH33
  sialidase (NanH;TF0036; BFO_2207) [AEW22573.1]
CBM98+CBM48+GH13
  BFO_1982 [AEW21359.1]
CBMnc
  2512371182 [AEW21416.1]
CBMnc+CBMnc+GH77
  BFO_2501 (fragment) [AEW22695.1]